AGORA2 Streptococcus downei F0415: Reactions with no subsystem
Organism: Streptococcus downei F0415
2 reactions and 5 genes.

- ADP [cytosol] + 4 H+ [extracellular space] + phosphate [cytosol] => ATP [cytosol] + H2O [cytosol] + 3 H+ [cytosol]. ATP synthase (four protons for one ATP) (EC 3.6.3.14), encoded by unknown gene and Streptococcus_downei_F0415__.RAST.CDS.1614 and unknown genes and Streptococcus_downei_F0415__.RAST.CDS.1612 and Streptococcus_downei_F0415__.RAST.CDS.1613 and Streptococcus_downei_F0415__.RAST.CDS.1615 and Streptococcus_downei_F0415__.RAST.CDS.1616 and unknown gene.
- 0.0030965 10-Formyltetrahydrofolate + 0.0030965 2-Demethylmenaquinone 8 + 0.0030965 5-Methyltetrahydrofolate + 0.0030965 acyl carrier protein + 0.025011 Peptidoglycan polymer (n subunits) + 0.0030965 Adenosylcobalamin + 0.42793 L-alanine + 0.0030965 S-Adenosyl-L-methionine + 0.2467 L-arginine + 0.20083 L-asparagine + 0.20083 L-aspartate + 40.1102 ATP + 0.0030965 calcium(2+) + 0.0030965 Chloride + 0.010648 cardiolipin (tetraoctadecanoyl, n-C18:0) + 0.010648 cardiolipin (14-methyl-hexadecanoyl, anteiso-C17) + 0.010648 cardiolipin (15-methyl-hexadecanoyl, iso-C17) + 0.0030965 CoA + 0.0030965 Co2+ + 0.084104 CTP + 0.0030965 Cu2+ + 0.076147 L-cysteine + 0.01814 dATP + 0.013903 dCTP + 0.013903 dGTP + DNA replication + 0.01814 dTTP + 0.0030965 FAD + 0.0030965 Fe2+ + 0.0030965 Fe3+ + 0.21909 L-glutamine + 0.21909 L-glutamate + 0.50987 Glycine + 0.001806 glycerol teichoic acid (n=45), linked, unsubstituted + 0.001806 glycerol teichoic acid (n=45), linked, D-ala substituted + 0.001806 glycerol teichoic acid (n=45), linked, glucose substituted + 0.0030965 Reduced glutathione + 0.13541 GTP + 35.5403 H2O + 0.079264 L-histidine + 0.2418 L-isoleucine + 0.0030965 potassium + 0.37539 L-leucine + 0.28544 L-lysine + 0.1278 L-methionine + 0.0030965 magnesium + 0.0030965 Mn2+ + 0.0030965 Menaquinone 8 + 0.0030965 NAD+ + 0.0030965 NADP+ + 0.010648 phosphatidylethanolamine (dioctadecanoyl, n-C18:0) + 0.010648 Phosphatidylethanolamine (14-methyl-hexadecanoyl, anteiso-C17) + 0.010648 Phosphatidylethanolamine (15-methyl-hexadecanoyl, iso-C17) + 0.010648 Phosphatidylglycerol (dioctadecanoyl, n-C18:0) + 0.010648 Phosphatidylglycerol (14-methyl-hexadecanoyl, anteiso-C17) + 0.010648 Phosphatidylglycerol (15-methyl-hexadecanoyl, iso-C17) + 0.15452 L-phenylalanine + 0.0030965 Protoheme + 0.18435 L-proline + Protein biosynthesis + 0.0030965 Putrescine + 0.0030965 Pyridoxal 5-phosphate + 0.0030965 Ubiquinone-8 + 0.0030965 Riboflavin + RNA transcription + 0.17946 L-serine + 0.0030965 Siroheme + 0.0030965 sulfate + 0.0030965 Spermidine + 0.001885 minor teichoic acid (acetylgalactosamine glucose phosphate, n=30) + 0.0030965 5,6,7,8-Tetrahydrofolate + 0.0030965 Thiamine diphosphate + 0.21107 L-threonine + 0.047202 L-tryptophan + 0.12068 L-tyrosine + 0.025011 Undecaprenyl diphosphate + 0.090832 UTP + 0.35223 L-valine + 0.0030965 Zinc => 0.025011 Peptidoglycan polymer (n-1 subunits) + 40 ADP + 0.0030965 apoprotein + Produced biomass + 0.0030965 Cobinamide + 0.0030965 5,6-Dimethylbenzimidazole + 40 H+ + 39.9969 phosphate + 0.48461 Diphosphate in the cytosol. bio1, no gene assigned.